# Nutrient uptake > nitrogen assimilation > ammonium assimilation > glutamate synthase activities > Fd-dependent glutamate synthase (Fd-GOGAT)

Organism: Manihot esculenta
Source: MapMan bin assignment (MapMan store resource 540)

Genes assigned to this bin (1):
- LOC110622961 (ferredoxin-dependent glutamate synthase, chloroplastic)

Identifier: 25.1.4.2.1
Parent bin: Nutrient uptake > nitrogen assimilation > ammonium assimilation > glutamate synthase activities
